# DREB3 targets

Organism: Solanum lycopersicum
Source: PlantRegMap
Method: promoter motif matches that lie in conserved elements or pass the FunTFBS conservation filter

Targets with a functional binding site (FunTFBS) (88):
Solyc08g082200.2, Solyc04g049900.1, Solyc06g016760.1, Solyc02g081070.2, Solyc00g006700.1, Solyc11g005130.1, Solyc11g007670.1, Solyc03g080030.2, Solyc04g072230.2, Solyc06g025420.1, Solyc02g084740.2, Solyc02g081180.1, Solyc00g006680.1, Solyc07g056470.2, Solyc11g066620.1, Solyc02g063380.1, Solyc11g045020.1, Solyc11g068900.1, Solyc08g042010.2, Solyc02g086090.2, Solyc12g096970.1, Solyc00g125980.1, Solyc12g036590.1, Solyc01g058590.1, Solyc00g016790.1,
Solyc10g080320.1, Solyc05g018330.1, Solyc02g062940.2, Solyc02g067860.2, Solyc02g091260.1, Solyc04g050780.1, Solyc08g081740.2, Solyc03g098660.2, Solyc04g050760.2, Solyc08g083080.2, Solyc08g061480.2, Solyc06g019180.1, Solyc10g044880.1, Solyc04g045580.2, Solyc08g066750.2, cdkB2, Solyc07g063140.1, Solyc09g055980.1, Solyc01g088820.2, Solyc02g062160.1, Solyc06g075690.2, Solyc02g092330.2, Solyc04g076900.1, Solyc11g007360.1, Solyc03g007590.2,
Solyc10g081230.1, Solyc05g018340.2, Solyc03g019700.1, Solyc10g047640.1, Solyc03g097420.2, Solyc12g009030.1, Solyc03g005050.2, Solyc04g057830.1, Solyc05g023620.1, SR3L, Solyc02g081280.1, JAR1, Solyc00g012090.1, BAM1, Solyc02g082690.2, Solyc02g077110.2, Solyc09g090760.2, Solyc01g087620.2, Solyc02g081380.2, Solyc04g082110.2, Solyc02g093340.2, Solyc11g013030.1, Solyc02g083790.2, Solyc09g074070.1, Solyc11g069990.1,
Solyc07g008940.2, Solyc00g008910.1, Solyc12g005810.1, Solyc03g093800.1, Solyc03g117080.2, Solyc05g005200.2, Solyc06g007700.2, Solyc03g118020.2, PIP1-7, Solyc02g083350.2, opr3, Solyc03g118500.2, Solyc07g008190.2

Targets with a motif in a conserved element (392):
Solyc06g069580.2, Solyc07g045170.2, Solyc02g093760.2, Solyc03g005310.2, Solyc10g076730.1, csn5, Solyc01g106790.2, Solyc03g113230.1, Solyc09g010370.2, Solyc01g058390.2, Solyc05g007590.2, Coi1, Solyc09g091410.1, Solyc01g065790.1, Solyc07g042970.2, Solyc05g008450.2, Solyc06g011630.1, Solyc03g034300.1, Solyc08g075660.1, Solyc07g007330.1, Solyc01g073730.2, Solyc02g065020.1, Solyc10g005490.2, Solyc01g087210.2, Solyc02g078030.1,
Solyc06g075960.1, ABCG43, Solyc08g077430.2, Solyc12g096590.1, loxD, Solyc12g019010.1, TIP, Solyc03g115680.2, Solyc05g025710.1, Solyc08g062050.1, Solyc01g007720.2, Solyc02g089110.2, Solyc12g099360.1, Solyc11g012280.1, Solyc12g056340.1, Solyc10g019160.1, Solyc06g035490.2, Solyc07g053170.2, Solyc07g007140.2, Solyc10g055170.1, Solyc02g077730.2, Solyc01g088100.2, Solyc08g067270.2, ERF-F4, Solyc11g063550.1,
Solyc03g006310.2, Solyc07g065600.2, Solyc02g068560.2, Solyc04g082690.1, Solyc11g065260.1, Solyc09g010140.1, Solyc01g079660.2, Solyc02g071120.2, Solyc07g064290.2, Solyc01g107870.2, Solyc02g091670.1, Solyc07g065760.1, Solyc04g080230.2, Solyc02g094220.1, Solyc09g075280.1, Solyc05g010790.1, Solyc06g054690.2, Solyc00g009780.1, Solyc08g005060.2, Solyc00g019730.1, MBF1, Solyc09g008140.2, Solyc03g116730.2, Solyc11g044400.1, Solyc07g006820.2,
Solyc02g065470.1, Solyc02g092480.2, GAME3, Solyc11g056250.1, Solyc03g116900.2, Solyc06g072830.2, Solyc09g007100.2, Solyc01g065810.1, Solyc08g077700.2, Solyc06g083430.1, Solyc01g091000.2, hb-1, Solyc08g068880.1, Solyc06g069690.2, Solyc10g049850.1, Solyc06g010030.2, Solyc08g059660.1, Solyc08g005230.2, Solyc11g006830.1, Solyc11g005550.1, Solyc05g047390.1, Solyc01g107460.2, Solyc05g054580.2, Solyc11g070060.1, Solyc11g073080.1,
Solyc01g068000.2, Solyc11g069170.1, Solyc12g089060.1, Solyc06g008330.1, Solyc07g052310.1, Solyc02g080610.2, TH1, Solyc11g010180.1, Solyc09g010430.1, Solyc00g013120.2, Solyc06g063430.1, Solyc02g082500.1, Solyc01g097730.2, Solyc12g056830.1, Solyc02g070630.2, Solyc12g055790.1, Solyc12g005530.1, Solyc03g008010.2, Solyc00g014820.2, Solyc00g094530.1, Solyc11g040260.1, Solyc01g090680.2, Solyc11g071930.1, Solyc11g012040.1, Solyc01g096290.2,
Solyc10g076580.1, Solyc09g074700.1, Solyc00g313030.1, Solyc02g090760.2, Solyc08g074380.1, Solyc10g085260.1, ER5, Solyc09g092010.1, Solyc06g054220.2, Solyc10g047740.1, Solyc02g062400.2, ABCF6, Solyc06g061100.2, Solyc06g005110.2, Solyc00g244290.1, Solyc09g090340.1, Solyc11g030380.1, Solyc08g074510.1, Solyc10g044740.1, Solyc10g007940.1, Solyc03g120300.2, AFRR, Solyc01g091510.2, Solyc08g074710.1, ERF-E5,
Solyc02g087720.1, Solyc07g032740.2, Solyc05g008670.2, Solyc11g051190.1, Solyc12g008990.1, Solyc02g068550.1, Solyc10g084100.1, Solyc03g061570.1, Solyc05g055300.1, Solyc06g074000.1, Solyc01g112150.2, Solyc03g120170.1, Solyc00g072800.2, Solyc03g114310.2, Solyc05g007250.2, Solyc01g008280.2, Solyc03g115760.2, Solyc01g068600.2, Solyc03g114200.2, Solyc11g070030.1, Solyc10g077100.1, Solyc09g098360.2, Solyc12g038970.1, Solyc03g123720.2, Solyc01g112160.2,
GATB, Solyc05g014800.1, ht1, Solyc12g096600.1, Solyc07g006910.2, Solyc03g119460.2, Solyc01g065800.1, Solyc05g013880.1, Solyc00g201060.1, Solyc07g007650.1, GABA-TP1, Solyc01g068590.2, Solyc09g010780.2, Solyc11g027670.1, Solyc07g006070.1, Solyc11g045120.1, Solyc03g117840.2, Solyc10g006140.2, Solyc00g164580.1, Solyc00g019960.1, Solyc12g055750.1, Solyc01g007760.2, Solyc08g005570.2, Solyc07g052950.2, Solyc11g013270.1,
Solyc01g111910.2, Solyc10g048060.1, Solyc06g043020.1, Solyc04g055050.1, Solyc09g008440.1, Solyc06g074610.1, Solyc01g007700.2, Solyc10g076930.1, Solyc05g023820.2, SWI3D, Solyc01g065780.1, Solyc02g021440.2, Solyc09g065610.1, Solyc03g120810.2, Solyc09g009140.2, Solyc00g094520.1, Solyc01g088600.2, Solyc09g055470.1, Solyc06g076700.1, Solyc10g012070.2, Solyc00g011140.1, Solyc11g073190.1, Solyc03g025360.2, Solyc03g031950.1, Solyc10g079970.1,
Solyc03g118090.2, Solyc01g020460.1, Solyc02g082700.2, Solyc00g011150.1, Solyc10g006250.2, Solyc03g063510.1, Solyc02g079380.1, Solyc07g041070.2, Solyc08g075650.2, Solyc11g030800.1, Solyc04g074490.2, IMPCHase, Solyc11g061720.1, Solyc03g058220.1, Solyc02g062360.2, SODCP.2, Solyc00g014830.2, Solyc01g096830.2, Solyc08g067050.2, Solyc05g007600.1, MKK4, Solyc05g025570.1, Solyc04g008100.1, Solyc12g038700.1, Solyc12g005540.1,
Solyc11g056320.1, Solyc06g083120.1, Solyc11g056330.1, Solyc10g006300.2, Solyc04g007640.2, Solyc10g083140.1, Solyc09g059310.2, Solyc10g085050.1, Solyc03g113630.2, Solyc10g076510.1, Solyc11g063630.1, Solyc01g091470.2, Solyc03g121620.1, Solyc11g065750.1, Solyc06g082850.2, ERF-F3, Solyc04g005160.1, TGA2.3, Solyc03g114360.2, Solyc11g030870.1, Solyc02g090360.2, Solyc01g110000.2, Solyc11g042640.1, Solyc01g087230.2, Solyc06g048470.2,
Solyc09g009680.2, Solyc06g083200.1, Solyc00g020030.1, Solyc07g054840.2, Solyc01g109280.2, Solyc12g088880.1, Solyc09g011150.1, Solyc12g094510.1, Solyc10g050850.1, Solyc00g009800.1, PDH, Solyc03g083210.2, Solyc09g072590.2, Solyc06g084040.2, Solyc11g005280.1, GolS2, Solyc00g126010.1, WRKY72b, Solyc06g060140.2, Solyc04g009080.1, Solyc09g091420.2, Solyc04g056350.1, Solyc03g119570.1, Solyc00g013130.2, Solyc01g008040.1,
Solyc11g044390.1, Solyc06g005640.1, Solyc08g080520.2, Solyc04g011430.2, Solyc10g051340.1, Solyc00g014850.1, Solyc06g064900.2, Solyc11g010360.1, Solyc03g025810.2, Solyc03g058390.1, Solyc01g105520.2, Solyc00g011160.1, Solyc11g070050.1, Solyc05g014860.1, Solyc12g042900.1, orf206, Solyc07g065040.2, ERF3, Solyc10g078540.1, Solyc03g120090.1, Solyc11g030390.1, Solyc01g088630.1, CrtR-b2, Solyc12g009210.1, Solyc03g121380.2,
Solyc05g005690.1, Solyc01g057520.2, Solyc10g081880.1, Solyc08g065940.2, Solyc01g080500.2, Solyc02g085630.2, Solyc05g054240.2, Solyc03g112990.1, Solyc05g045910.1, Solyc02g030100.2, Solyc10g077090.1, Solyc12g098400.1, MLO, Solyc12g013510.1, Solyc02g032950.2, Solyc01g079740.2, Solyc01g080840.2, Solyc01g103200.2, Solyc12g040240.1, Solyc11g066850.1, Solyc06g005800.2, Solyc08g079550.1, Solyc01g091930.2, Solyc10g078660.1, Solyc01g095700.2,
Solyc06g061110.1, Solyc11g051230.1, Solyc04g051700.2, Solyc06g074750.1, Solyc10g006410.2, Solyc11g013530.1, Solyc08g062140.1, Solyc02g062910.1, Solyc02g083430.1, LYK1, Solyc12g021320.1, Solyc04g082870.1, Solyc01g091820.2, Solyc02g062270.2, Solyc03g026000.2, Solyc02g081210.2, Solyc01g066610.2, Solyc08g062910.2, Solyc01g098310.1, Solyc03g111150.2, Solyc00g009090.2, Solyc01g056670.1, Solyc03g115490.1, Solyc01g058490.1, Solyc12g017830.1,
Solyc11g008360.1, Solyc03g094090.2, Solyc07g063890.2, BOP1, Solyc03g094080.2, Solyc02g038690.1, Solyc11g006390.1, Solyc01g090650.1, Solyc03g033480.2, Solyc08g066120.2, Solyc06g060300.1, Solyc00g019980.2, Solyc00g126000.1, Solyc03g098590.2, Solyc12g014030.1, Solyc08g061590.2, Solyc08g022180.1

Transcription factor gene: Solyc04g072900.1
Product: dehydration-responsive element binding protein 3
